Indole alkaloid biosynthesis in Cryptococcus neoformans var. neoformans serotype D (strain B-3501A)
Subsystem of Path2Models BMID000000141997, a genome-scale metabolic model of Cryptococcus neoformans var. neoformans serotype D (strain B-3501A). It holds 1 reaction and 1 gene.
The model assigns no subsystems; reactions are grouped by the KEGG pathway of their KEGG reaction, so a group may be only a fragment of its pathway. Arrows are two-way because the pipeline did not curate directions.

- H(+) + L-tryptophan zwitterion ⇌ CO(2) + tryptaminium in the intracellular. L-Tryptophan decarboxy-lyase (EC 4.1.1.28), encoded by CNBD5350. KEGG R00685.